UMP biosynthesis via de novo pathway in Halobellus ruber

Class: Pyrimidine metabolism. Proteins placed by automatic annotation (unreviewed entries).

Sub-pathway: (S)-dihydroorotate from bicarbonate
Step 1 of 3: carbamoyl-phosphate synthase (glutamine-hydrolyzing) (EC 6.3.5.5); glutaminase (EC 3.5.1.2). Genes: carA (H5V44_00235, A0A7J9SDB1)
  hydrogencarbonate + L-glutamine + 2 ATP + H2O = carbamoyl phosphate + L-glutamate + 2 ADP + phosphate + 2 H(+) [RHEA:18633]
  L-glutamine + H2O = L-glutamate + NH4(+) [RHEA:15889]
Step 1 of 3: carbamoyl-phosphate synthase (glutamine-hydrolyzing) (EC 6.3.5.5); carbamoyl-phosphate synthase (ammonia) (EC 6.3.4.16). Genes: carB (H5V44_01445, A0A7J9SG54)
  hydrogencarbonate + L-glutamine + 2 ATP + H2O = carbamoyl phosphate + L-glutamate + 2 ADP + phosphate + 2 H(+) [RHEA:18633]
  hydrogencarbonate + NH4(+) + 2 ATP = carbamoyl phosphate + 2 ADP + phosphate + 2 H(+) [RHEA:18029]
Step 2 of 3: aspartate carbamoyltransferase (EC 2.1.3.2). Genes: pyrB (H5V44_07885, A0A7J9SHL9)
  carbamoyl phosphate + L-aspartate = N-carbamoyl-L-aspartate + phosphate + H(+) [RHEA:20013]
Step 3 of 3: dihydroorotase (EC 3.5.2.3). Genes: pyrC (H5V44_10930, A0A7J9SJT4)
  (S)-dihydroorotate + H2O = N-carbamoyl-L-aspartate + H(+) [RHEA:24296]

Sub-pathway: orotate from (S)-dihydroorotate (quinone route)
Step 1 of 1: dihydroorotate dehydrogenase (quinone) (EC 1.3.5.2). Genes: pyrD (H5V44_13200, A0A7J9SMH2)
  (S)-dihydroorotate + a quinone = orotate + a quinol [RHEA:30187]

Sub-pathway: UMP from orotate
Step 1 of 2: orotate phosphoribosyltransferase (EC 2.4.2.10). Genes: pyrE (H5V44_12670, A0A7J9SM94)
  orotidine 5'-phosphate + diphosphate = orotate + 5-phospho-alpha-D-ribose 1-diphosphate [RHEA:10380]
Step 2 of 2: orotidine-5'-phosphate decarboxylase (EC 4.1.1.23). Genes: pyrF (H5V44_00895, A0A7J9SD76)
  orotidine 5'-phosphate + H(+) = UMP + CO2 [RHEA:11596]
